Pathway: Histidine metabolism - Bacillus glycinifermentans
KEGG pathway bgy00340
Organism: Bacillus glycinifermentans (Prokaryotes > Bacteria > Bacilli > Bacillus)
The steps and any description are KEGG's general ones. This genome's genes are matched to them by orthology.
Class: Metabolism > Amino acid metabolism

Histidine biosynthesis, PRPP => histidine (module M00026, complete in this genome)
(1) 5-Phospho-alpha-D-ribose 1-diphosphate <=> 1-(5-Phospho-D-ribosyl)-ATP. 1-(5-Phospho-D-ribosyl)-ATP + Diphosphate <=> ATP + 5-Phospho-alpha-D-ribose 1-diphosphate (R01071, EC 2.4.2.17). Catalysed by ATP phosphoribosyltransferase: hisG (BGLY_4135); ATP phosphoribosyltransferase regulatory subunit: hisZ (BGLY_4136).
(2) 1-(5-Phospho-D-ribosyl)-ATP => Phosphoribosyl-AMP. 1-(5-Phospho-D-ribosyl)-ATP + H2O <=> Phosphoribosyl-AMP + Diphosphate (R04035, EC 3.6.1.31). Catalysed by phosphoribosyl-AMP cyclohydrolase / phosphoribosyl-ATP pyrophosphohydrolase: hisI (BGLY_4129).
(3) Phosphoribosyl-AMP => 5-(5-Phospho-D-ribosylaminoformimino)-1-(5-phosphoribosyl)-imidazole-4-carboxamide. Phosphoribosyl-AMP + H2O <=> 5-(5-Phospho-D-ribosylaminoformimino)-1-(5-phosphoribosyl)-imidazole-4-carboxamide (R04037, EC 3.5.4.19). Catalysed by phosphoribosyl-AMP cyclohydrolase / phosphoribosyl-ATP pyrophosphohydrolase: hisI.
(4) 5-(5-Phospho-D-ribosylaminoformimino)-1-(5-phosphoribosyl)-imidazole-4-carboxamide <=> N-(5'-Phospho-D-1'-ribulosylformimino)-5-amino-1-(5''-phospho-D-ribosyl)-4-imidazolecarboxamide (R04640, EC 5.3.1.16). Catalysed by phosphoribosylformimino-5-aminoimidazole carboxamide ribotide isomerase: hisA (BGLY_4131).
(5) N-(5'-Phospho-D-1'-ribulosylformimino)-5-amino-1-(5''-phospho-D-ribosyl)-4-imidazolecarboxamide => D-erythro-1-(Imidazol-4-yl)glycerol 3-phosphate. N-(5'-Phospho-D-1'-ribulosylformimino)-5-amino-1-(5''-phospho-D-ribosyl)-4-imidazolecarboxamide + L-Glutamine <=> D-erythro-1-(Imidazol-4-yl)glycerol 3-phosphate + 1-(5'-Phosphoribosyl)-5-amino-4-imidazolecarboxamide + L-Glutamate (R04558, EC 4.3.2.10). Catalysed by imidazole glycerol-phosphate synthase subunit HisF: hisF (BGLY_4130); imidazole glycerol-phosphate synthase subunit HisH: hisH (BGLY_4132).
(6) D-erythro-1-(Imidazol-4-yl)glycerol 3-phosphate => 3-(Imidazol-4-yl)-2-oxopropyl phosphate. D-erythro-1-(Imidazol-4-yl)glycerol 3-phosphate <=> 3-(Imidazol-4-yl)-2-oxopropyl phosphate + H2O (R03457, EC 4.2.1.19). Catalysed by imidazoleglycerol-phosphate dehydratase: hisB (BGLY_4133).
(7) 3-(Imidazol-4-yl)-2-oxopropyl phosphate <=> L-Histidinol phosphate. L-Histidinol phosphate + 2-Oxoglutarate <=> 3-(Imidazol-4-yl)-2-oxopropyl phosphate + L-Glutamate (R03243, EC 2.6.1.9). Catalysed by histidinol-phosphate aminotransferase: hisC (BGLY_2672).
(8) L-Histidinol phosphate => L-Histidinol. L-Histidinol phosphate + H2O <=> L-Histidinol + Orthophosphate (R03013, EC 3.1.3.15). Catalysed by histidinol-phosphatase (PHP family): BGLY_3491.
(9) L-Histidinol => L-Histidinal. L-Histidinol + NAD+ <=> L-Histidinal + NADH + H+ (R03012, EC 1.1.1.23). Catalysed by histidinol dehydrogenase: hisD (BGLY_4134).
(10) L-Histidinal => L-Histidine. L-Histidinal + H2O + NAD+ <=> L-Histidine + NADH + H+ (R01163, EC 1.1.1.23). Catalysed by histidinol dehydrogenase: hisD.

Further reactions
* Imidazole-4-acetaldehyde => Imidazole-4-acetate. Imidazole-4-acetaldehyde + NAD+ + H2O <=> Imidazole-4-acetate + NADH + H+ (R04065, EC 1.2.1.3). Catalysed by aldehyde dehydrogenase (NAD+): dhaS (BGLY_2501).
* N-Methylhistamine => Methylimidazole acetaldehyde. N-Methylhistamine + H2O + Oxygen <=> Methylimidazole acetaldehyde + Ammonia + Hydrogen peroxide (R04674, EC 1.4.3.4). Catalysed by monoamine oxidase: yobN (BGLY_2226).

Compounds on the reference map, across all species
L-Glutamate; 2-Oxoglutarate; L-Aspartate; 5-Phospho-alpha-D-ribose 1-diphosphate; L-Histidine; Carnosine; Histamine; N-Formimino-L-glutamate; Urocanate; L-Histidinol; N-Formyl-L-aspartate; N-Formyl-L-glutamate; L-Histidinol phosphate; N(pi)-Methyl-L-histidine; beta-Alanyl-N(pi)-methyl-L-histidine; 3-(Imidazol-4-yl)-2-oxopropyl phosphate; L-Histidinal; 1-(5-Phospho-D-ribosyl)-ATP; Phosphoribosyl-AMP; Imidazole-4-acetate; Imidazol-5-yl-pyruvate; N-Formimino-L-aspartate; 4-Imidazolone-5-propanoate; 1-(5-Phosphoribosyl)imidazole-4-acetate; D-erythro-1-(Imidazol-4-yl)glycerol 3-phosphate; 1-(5'-Phosphoribosyl)-5-amino-4-imidazolecarboxamide; 5-(5-Phospho-D-ribosylaminoformimino)-1-(5-phosphoribosyl)-imidazole-4-carboxamide; N-(5'-Phospho-D-1'-ribulosylformimino)-5-amino-1-(5''-phospho-D-ribosyl)-4-imidazolecarboxamide; N-Methylhistamine; Imidazole-4-acetaldehyde; (1-Ribosylimidazole)-4-acetate; 4-Imidazolone-5-acetate; 4-(beta-Acetylaminoethyl)imidazole; Hydantoin-5-propionate; Imidazole lactate; Ergothioneine; Thiourocanic acid; 4-Oxoglutaramate; Hercynine; Methylimidazole acetaldehyde; Methylimidazoleacetic acid; N-Carbamyl-L-glutamate; Isoglutamine; Formylisoglutamine; Dihydrourocanate; S-(Hercyn-2-yl)-L-cysteine S-oxide; gamma-L-Glutamyl-S-(hercyn-2-yl)-L-cysteine S-oxide

Modules complete in this genome
* Histidine biosynthesis, PRPP => histidine (M00026)

Related pathways
* Pentose phosphate pathway; Purine metabolism; Alanine, aspartate and glutamate metabolism
